A KEGG organism pathway
Organism: Enterococcus hirae (Prokaryotes > Bacteria > Bacilli > Enterococcus)
Genes are placed on KEGG's reference pathway by orthology. The organism may not use every step.

[Interactions and regulation (reference wiring, genes placed by orthology)]
  EHR_00965 [dltD] binds EHR_00975 [dltB].
  EHR_00970 [dltC] binds D-Alanine.

[Genes]
  EHR_06435: serine protease DO [K04771; EC 3.4.21.107]
  EHR_12415: peptidyl-prolyl cis-trans isomerase, cyclophilin-type [K03767; EC 5.2.1.8]
  EHR_00980: D-alanine--poly(phosphoribitol) ligase subunit 1 [K03367; EC 6.1.1.13]
  EHR_00975: basic membrane protein DtlB [K03739]
  EHR_00970: D-alanine--poly(phosphoribitol) ligase subunit 2 [K14188; EC 6.1.1.13]
  EHR_00965: poly(glycerophosphate chain) D-alanine transfer protein DltD [K03740]
  EHR_05590: hypothetical protein [K14205; EC 2.3.2.3]
  EHR_13685: hypothetical protein [K14205; EC 2.3.2.3]

Name of this pathway: Cationic antimicrobial peptide (CAMP) resistance - Enterococcus hirae
KEGG pathway ehr01503
Class: Human Diseases > Drug resistance: antimicrobial
